L-lysine degradation via saccharopine pathway in Mesorhizobium sangaii

Class: Amino-acid degradation. Proteins placed by automatic annotation (unreviewed entries).

Sub-pathway: glutaryl-CoA from L-lysine
Step 6 of 6: dihydrolipoyllysine-residue succinyltransferase (EC 2.3.1.61). Genes: HNQ71_002237 (A0A841PH92)
  N(6)-[(R)-dihydrolipoyl]-L-lysyl-[protein] + succinyl-CoA = N(6)-[(R)-S(8)-succinyldihydrolipoyl]-L-lysyl-[protein] + CoA [RHEA:15213]
